EMBL GEMs Paraburkholderia xenovorans LB400, a genome-scale metabolic model of Paraburkholderia xenovorans LB400: subsystems with one or two reactions
The model file names no subsystems; reactions are grouped by the subsystem or pathway that their identifiers have in BiGG, VMH, KEGG or MetaCyc, so a group may be only a fragment of its pathway.

1. R Propane 1 2 diol dehydratase
   (R)-Propane-1,2-diol -> H2O + Propanal  (cytosol)
2. Methylmalonate-semialdehyde dehydrogenase (propanol), EC 1.2.1.87
   CoA + NAD+ + Propanal <-> H+ + NADH + Propanoyl-CoA  (cytosol)
   Genes: WP_011490311.1
Subsystem: 1 2 Propanediol Catabolism

1. 3-oxoadipyl-CoA thiolase, EC 2.3.1.174
   CoA + 3-Oxoadipyl-CoA -> Acetyl-CoA + Succinyl-CoA  (cytosol)
   Genes: WP_011488260.1 or WP_011489933.1 or WP_011491177.1
Subsystem: Benzoate degradation

1. 4-Aminobutyraldehyde:NAD+ oxidoreductase, EC 1.2.1.3
   4-Aminobutanal + H2O + NADP+ -> 4-Aminobutanoate + 2 H+ + NADPH  (cytosol)
   Genes: WP_011486418.1
Subsystem: Urea cycle and metabolism of amino groups

1. Acetyl-CoA synthase (propionate), EC 6.2.1.17
   ATP + CoA + Propionate (n-C3:0) -> AMP + Propanoyl-CoA + Diphosphate  (cytosol)
   Genes: WP_011487185.1 or WP_011487896.1
2. (S)-Methylmalonate semialdehyde:NAD+ oxidoreductase (CoA-propanoylating), EC 1.2.1.27
   CoA + NAD+ + (S)-Methylmalonate semialdehyde -> CO2 + NADH + Propanoyl-CoA  (cytosol)
   Genes: WP_011490311.1 or WP_011493428.1
Subsystem: Propanoate metabolism

1. Acylphosphatase (2), EC 3.6.1.7
   Acetyl phosphate + H2O -> Acetate + H+ + Phosphate  (cytosol)
   Genes: WP_007178616.1
Subsystem: Pyruvate Met

1. Adenosine kinase
   Adenosine + GTP -> AMP + GDP + H+  (cytosol)
   Genes: WP_011489881.1
2. Adenosine kinase
   Adenosine + DGTP -> AMP + DGDP + H+  (cytosol)
   Genes: WP_011489881.1
Subsystem: Purine synthesis

1. 4 amino 5 hydroxymethyl 2 methylpyrimidine synthetase
   5-amino-1-(5-phospho-D-ribosyl)imidazole + 2 H+ -> 4-Amino-5-hydroxymethyl-2-methylpyrimidine + Glycolaldehyde + Phosphate  (cytosol)
Subsystem: Thiamine metabolism

1. Phosphoribosylaminoimidazole carboxylase  ATP dependent
   5-amino-1-(5-phospho-D-ribosyl)imidazole + ATP + CO2 + H2O -> 5-amino-1-(5-phospho-D-ribosyl)imidazole-4-carboxylate + ADP + 2 H+ + Phosphate  (cytosol)
   Genes: WP_007180510.1 and WP_011489736.1
Subsystem: Purine metabolism (De novo)

1. D-alanine transaminase, EC 2.6.1.21
   2-Oxoglutarate + D-Alanine <-> D-Glutamate + Pyruvate  (cytosol)
   Genes: WP_011486624.1
Subsystem: Stickland Reaction

1. Peroxidase (multiple substrates), EC 1.11.1.7
   Hydrogen peroxide + Methanol -> Formaldehyde + 2 H2O  (cytosol)
   Genes: WP_011489662.1
2. Aldehyde dehydrogenase  formaldehyde  NAD, EC 1.2.1.46
   Formaldehyde + H2O + NAD+ -> Formate + 2 H+ + NADH  (cytosol)
   Genes: WP_011487160.1 or WP_011491556.1
Subsystem: Redox Metabolism

1. Arginine/ornithine antiporter
   Ornithine [cytosol] + L-Arginine [extracellular space] <-> L-Arginine [cytosol] + Ornithine [extracellular space]
   Genes: WP_011493890.1
Subsystem: ARG transport

1. Aspartate 4-decarboxylase, EC 4.1.1.12
   L-Aspartate + H+ -> L-Alanine + CO2  (cytosol)
   Genes: WP_011486924.1
2. Serine-pyruvate aminotransferase, EC 2.6.1.51
   Pyruvate + L-Serine <-> L-Alanine + Hydroxypyruvate  (cytosol)
   Genes: WP_011490385.1 or WP_011492964.1
Subsystem: Alanine, aspartate and glutamate metabolism

1. Betaine-aldehyde dehydrogenase, EC 1.2.1.8
   Betaine aldehyde + H2O + NAD+ -> Glycine betaine + 2 H+ + NADH  (cytosol)
   Genes: WP_011491364.1 or WP_011491701.1 or WP_040125124.1
2. Glycine-cleavage complex, EC 1.4.4.2
   Glycine + H+ + Lipoylprotein -> CO2 + S Aminomethyldihydrolipoylprotein  (cytosol)
Subsystem: Glycine, serine and threonine metabolism

1. Betaine-aldehyde dehydrogenase, EC 1.2.1.8
   Betaine aldehyde + H2O + NADP+ -> Glycine betaine + 2 H+ + NADPH  (cytosol)
   Genes: WP_011491364.1 or WP_011491701.1
2. CHOLINE-SULFATASE-RXN, EC 3.1.6.6
   H2O + Choline sulfate -> Choline + H+ + Sulfate  (cytosol)
   Genes: WP_011491719.1
Subsystem: Alternate Carbon and Nitrogen source, Amines and Polyamines Metabolism

1. Cellobiose phosphorylase, EC 2.4.1.20
   Phosphate + Cellobiose <-> D-Glucose 1-phosphate + D-Glucose  (cytosol)
   Genes: WP_011491773.1
Subsystem: Cellulose Metabolism

1. Choline sulfate ABC transporter
   ATP [cytosol] + H2O [cytosol] + Choline sulfate [periplasm] -> ADP [cytosol] + H+ [cytosol] + Phosphate [cytosol] + Choline sulfate [cytosol]
   Genes: (WP_011490390.1 and WP_011490391.1 and WP_011490393.1) or (WP_011490391.1 and WP_011490392.1 and WP_011490393.1)
2. Urea transport via ABC system (periplasm)
   ATP [cytosol] + H2O [cytosol] + Urea [periplasm] -> ADP [cytosol] + H+ [cytosol] + Phosphate [cytosol] + Urea [cytosol]
   Genes: WP_007177000.1 and WP_011487086.1 and WP_011487087.1 and WP_011491598.1 and WP_011493717.1
Subsystem: Transport, ABC system

1. DCTP deaminase, EC 3.5.4.13
   CTP + H+ + H2O -> Ammonium + UTP  (cytosol)
   Genes: WP_007175915.1
2. Nucleoside-triphosphatase (UTP), EC 3.6.1.5
   H2O + UTP -> H+ + Phosphate + UDP  (cytosol)
   Genes: WP_011493619.1
Subsystem: Pyrimidine metabolism

1. Deoxyguanosine kinase, EC 2.7.1.113, 2.7.1.145, 2.7.1.74
   ATP + Deoxyguanosine -> ADP + DGMP + H+  (cytosol)
   Genes: WP_011486862.1
2. Gnnuc, EC 3.2.2.8
   Guanosine + H2O -> Guanine + D-Ribose  (cytosol)
Subsystem: Purine metabolism

1. Dihydroneopterin aldolase
   Dihydroneopterin -> Glycolaldehyde + 2 Amino 4 hydroxy 6 hydroxymethyl 7 8 dihydropteridine  (cytosol)
2. Dihydropteroate synthase
   4-Aminobenzoate + 2 Amino 4 hydroxy 6 hydroxymethyl 7 8 dihydropteridine -> Dihydropteroate + H2O  (cytosol)
   Genes: WP_038457571.1
Subsystem: Folate biosynthesis

1. 1,2-Dihydroxy-1,2-dihydrophenylacetyl-CoA Hydratase/Isomerase/Ketothiolase complex
   CoA + 2 H2O + 1,2-Dihydroxy-1,2-dihydrophenylacetyl-CoA -> (3S)-3-Hydroxyadipyl-CoA + Acetyl-CoA + H+ + H2  (cytosol)
   Genes: (WP_011489106.1 and WP_011489934.1 and WP_011491177.1) or (WP_011489933.1 and WP_011489934.1 and WP_011494017.1)
Subsystem: Phenylacetyl-CoA pathway

1. 6,7-dihydropteridine reductase, EC 1.5.1.34
   H+ + NADH + 6,7-Dihydrobiopterin -> NAD+ + Tetrahydrobiopterin  (cytosol)
   Genes: WP_011487972.1
Subsystem: Tetrahydrobiopterin

1. Deoxyinosine kinase
   ATP + Deoxyinosine -> ADP + DIMP  (cytosol)
   Genes: WP_011486862.1
2. Uricase, EC 1.7.3.3
   2 H2O + O2 + Urate -> Allantoin + CO2 + Hydrogen peroxide  (cytosol)
   Genes: WP_007181588.1 or WP_011488634.1
Subsystem: Nucleotides and nucleic acids

1. Formate dehydrogenase, EC 1.2.1.2
   Formate + NAD+ -> CO2 + NADH  (cytosol)
   Genes: (WP_011486791.1 and WP_011489041.1) or (WP_011486791.1 and WP_011489929.1) or (WP_011490809.1 and WP_011490810.1 and WP_011490811.1) or (WP_007180865.1 and WP_011489494.1 and WP_011489495.1 and WP_011489496.1)
Subsystem: Methane metabolism

1. FMN reductase  NADPH dependent
   FMN + H+ + NADPH -> NADP+ + Flavin mononucleotide reduced  (cytosol)
Subsystem: Membrane bioenergetics

1. Ferredoxin---NADP+ reductase, EC 1.18.1.2
   H+ + NADP+ + 2 Reduced ferredoxin <-> NADPH + 2 Oxidized ferredoxin  (cytosol)
2. Mehler reaction, EC 1.6.3.2
   H+ + NADPH + 0.5 O2 -> H2O + NADP+  (cytosol)
   Genes: WP_011493347.1
Subsystem: Photosynthesis

1. Glycine cleavage complex, EC 2.1.2.10
   5,6,7,8-Tetrahydrofolate + S Aminomethyldihydrolipoylprotein -> 5,10-Methylenetetrahydrofolate + Ammonium + Dihydrolipolprotein  (cytosol)
   Genes: WP_011491637.1
Subsystem: One carbon pool by folate

1. GGLUCT2
   5 L Glutamyl L alanine -> L-Alanine + 5-Oxoproline  (cytosol)
Subsystem: Membrane Metabolism

1. Glyoxalase I; Ni-dependent, EC 4.4.1.5
   (R)-S-Lactoylglutathione <-> Reduced glutathione + Methylglyoxal  (cytosol)
   Genes: WP_007179314.1
2. Phosphoribulokinase, EC 2.7.1.19
   ATP + D-Ribulose 5-phosphate -> ADP + H+ + D-Ribulose 1,5-bisphosphate  (cytosol)
Subsystem: Calvin cycle/Pentose phosphate pathway

1. Glutathione peridoxase, EC 1.11.1.9
   2 Reduced glutathione + Hydrogen peroxide -> Oxidized glutathione + 2 H2O  (cytosol)
   Genes: WP_007181414.1
2. 5-Oxoproline amidohydrolase (ATP-hydrolysing) (ir), EC 3.5.2.9
   ATP + 2 H2O + 5-Oxoproline -> ADP + L-Glutamate + H+ + Phosphate  (cytosol)
   Genes: WP_011493192.1 or WP_011494173.1
Subsystem: Glutathione metabolism

1. Hydroxymethylglutaryl-CoA lyase, EC 4.1.3.4
   Hydroxymethylglutaryl CoA -> Acetoacetate + Acetyl-CoA  (cytosol)
   Genes: WP_011486574.1 or WP_011487932.1
Subsystem: Terpenoid backbone biosynthesis

1. Isocitrate dehydrogenase (NAD), EC 1.1.1.41
   Isocitrate + NAD+ <-> 2-Oxoglutarate + CO2 + NADH  (cytosol)
   Genes: WP_011493819.1
Subsystem: Citrate cycle (TCA cycle)

1. B-ketoacyl synthetase (palmitate, n-C16:0), EC 2.3.1.85
   Acetyl-CoA + 20 H+ + 7 Malonyl-CoA + 14 NADPH -> 7 CO2 + 8 CoA + 6 H2O + Hexadecanoate (n-C16:0) + 14 NADP+  (cytosol)
   Genes: WP_011489518.1 and WP_011490245.1
Subsystem: Fatty acid elongation

1. Mannase
   H2O + Mannotriose (beta-1,4) -> D-Mannose + Mannobiose (beta-1,4)  (cytosol)
   Genes: WP_011488098.1
2. Mannase
   H2O + Mannobiose (beta-1,4) -> 2 D-Mannose  (cytosol)
   Genes: WP_011488098.1
Subsystem: Mannan Metabolism

1. 5-Methylcytosine aminohydrolase, EC 3.5.4.1
   H+ + H2O + 5-Methylcytosine <-> Ammonium + Thymine  (cytosol)
   Genes: WP_081435519.1
Subsystem: Nucleotide Metabolism

1. 2C-methyl-D-erythritol 2,4 cyclodiphosphate dehydratase
   2-C-methyl-D-erythritol 2,4-cyclodiphosphate + H+ -> 1-hydroxy-2-methyl-2-(E)-butenyl 4-diphosphate + H2O  (cytosol)
   Genes: WP_038457704.1
Subsystem: Polyprenyl Metabolism

1. Myo Inositol 1 phosphate synthase, EC 5.5.1.4
   D-Glucose 6-phosphate -> 1D-myo-Inositol 1-phosphate  (cytosol)
   Genes: WP_040123619.1
Subsystem: Inositol phosphate metabolism

1. Methylmalonate-semialdehyde dehydrogenase (malonic semialdehyde), EC 1.2.1.27
   CoA + Malonate semialdehyde + NAD+ -> Acetyl-CoA + CO2 + NADH  (cytosol)
   Genes: WP_011490311.1
Subsystem: Inositol Metabolism

1. 5,10-methylenetetrahydrofolate reductase (Ferredoxin) Electron bifurcating
   H+ + 5,10-Methylenetetrahydrofolate + 2 NADH + Ferredoxin (oxidized form 4:2) <-> 5-Methyltetrahydrofolate + 2 NAD+ + Ferredoxin (reduced form 4:2)  (cytosol)
Subsystem: Wood Ljungadhl Pathway

1. Nitrite transport, extracellular
   Nitrite [cytosol] -> Nitrite [extracellular space]
   Genes: WP_011492783.1
Subsystem: Channel-type facilitator

1. Ammomnium proton dissociation
   H+ + Ammonia <-> Ammonium  (cytosol)
   Genes: none (spontaneous)
Subsystem: Other

1. Nucleoside-triphosphatase (ATP), EC 3.6.4.9
   ATP + H2O -> ADP + H+ + Phosphate  (cytosol)
   Genes: WP_007181019.1 or WP_011489451.1 or WP_011493021.1 or WP_038457687.1
2. ATP maintenance requirement, EC 3.6.1.15, 3.6.1.3, 3.6.1.5
   ATP + H2O -> ADP + H+ + Phosphate  (cytosol)
   Genes: none (spontaneous)
Subsystem: Biomass and maintenance functions

1. Ornithine transport via ABC system, EC 3.6.3.21
   ATP [cytosol] + H2O [cytosol] + Ornithine [extracellular space] -> ADP [cytosol] + H+ [cytosol] + Ornithine [cytosol] + Phosphate [cytosol]
   Genes: WP_007175819.1 and WP_007182393.1 and WP_011487334.1 and WP_011491156.1
Subsystem: ORN transport

1. Ornithine transacetylase, EC 2.3.1.35
   N2-Acetyl-L-ornithine + L-Glutamate <-> N-Acetyl-L-glutamate + Ornithine  (cytosol)
   Genes: WP_038457302.1 or WP_038457309.1
Subsystem: Amino Acid Metabolism

1. Pyruvate dehydrogenase (lipoamide), EC 1.2.4.1
   H+ + Pyruvate + Lipoamide -> CO2 + S-Acetyldihydrolipoamide  (cytosol)
   Genes: WP_011488990.1 or WP_011493986.1
2. Pyruvate dehydrogenase (dihydrolipoamide) reversible, EC 2.3.1.12
   CoA + S-Acetyldihydrolipoamide <-> Acetyl-CoA + Dihydrolipoamide  (cytosol)
   Genes: WP_011488989.1 or WP_011492906.1
Subsystem: Gluconeogenesis

1. Phenylacetyl-CoA oxygenase/reductase
   H2 + O2 + Phenylacetyl-CoA -> 1,2-Dihydroxy-1,2-dihydrophenylacetyl-CoA  (cytosol)
   Genes: WP_007179854.1 and WP_011490066.1 and WP_011490067.1 and WP_011490068.1 and WP_011490069.1
Subsystem: Phenylalanine metabolism

1. L-Phenylalanine,tetrahydrobiopterin:oxygen oxidoreductase (4-hydroxylating) Phenylalanine, tyrosine and tryptophan biosynthesis EC:1.14.16.1
   O2 + L-Phenylalanine + Tetrahydrobiopterin -> H2O + L-Tyrosine + 6,7-Dihydrobiopterin  (cytosol)
   Genes: WP_011490315.1
Subsystem: Homogentisate Pathway

1. Polyphosphate kinase
   ATP + Diphosphate -> ADP + Inorganic triphosphate  (cytosol)
   Genes: WP_011486462.1 or WP_011489241.1
2. Polyphosphate kinase
   ATP + Phosphate -> ADP + Diphosphate  (cytosol)
   Genes: WP_011486462.1
Subsystem: Respiration

1. Pyridoxine oxidase, EC 1.4.3.5
   O2 + Pyridoxine -> Hydrogen peroxide + Pyridoxal  (cytosol)
   Genes: WP_011488307.1 or WP_011489690.1
Subsystem: Vitamin B6 metabolism

1. Raffinose hydrolase, EC 3.2.1.26
   H2O + Raffinose -> D-Fructose + Melibiose  (periplasm)
Subsystem: Alternate Carbon source

1. Ribulose-bisphosphate carboxylase, EC 4.1.1.39
   O2 + D-Ribulose 1,5-bisphosphate -> 2-Phosphoglycolate + 3-Phospho-D-glycerate + 2 H+  (cytosol)
   Genes: WP_011490903.1 and WP_011490904.1
Subsystem: Carbon fixation

1. RBK Dr, EC 2.7.1.16, 2.7.1.47
   ATP + D-Ribulose -> ADP + H+ + D-Ribulose 5-phosphate  (cytosol)
   Genes: WP_011492566.1
Subsystem: Pentose and glucuronate interconversions

1. D sorbitol transport in via proton symport
   H+ [extracellular space] + D-Sorbitol [extracellular space] -> H+ [cytosol] + D-Sorbitol [cytosol]
Subsystem: Secondary transporters

1. Succinyl-coA reductase (NADPH), EC 1.2.1.76
   H+ + NADPH + Succinyl-CoA <-> CoA + NADP+ + Succinic semialdehyde  (cytosol)
   Genes: WP_011492421.1
Subsystem: Oxidoreduction of electron transfer metabolites

1. Succinate transport via ABC system
   ATP [cytosol] + H2O [cytosol] + Succinate [extracellular space] -> ADP [cytosol] + H+ [cytosol] + Phosphate [cytosol] + Succinate [cytosol]
   Genes: WP_011491515.1
Subsystem: SUCC transport

1. DTDP-4-dehydrorhamnose reductase, EC 1.1.1.133
   DTDP-L-rhamnose + NADP+ <-> DTDP-4-dehydro-6-deoxy-L-mannose + H+ + NADPH  (cytosol)
   Genes: WP_011487533.1
Subsystem: Lipopolysaccharide biosynthesis

1. Hydrogen peroxide reductase (thioredoxin), EC 1.11.1.16
   Hydrogen peroxide + Reduced thioredoxin -> 2 H2O + Oxidized thioredoxin  (cytosol)
   Genes: (WP_006048864.1 and WP_011488220.1) or (WP_007177479.1 and WP_011491947.1) or (WP_011488220.1 and WP_011489688.1)
Subsystem: Cofactor and Prosthetic Group Metabolism

1. Tryptophan transaminase, EC 2.6.1.27
   2-Oxoglutarate + L-Tryptophan <-> L-Glutamate + Indolepyruvate  (cytosol)
   Genes: WP_011486972.1 or WP_011487843.1 or WP_011489603.1 or WP_011490786.1 or WP_011492053.1 or WP_011492333.1 or WP_011492551.1 or WP_038457392.1
Subsystem: Tryptophan metabolism

1. UDP-N-acetyl-D-glucosamine 2-epimerase (Hydrolysis), EC 5.1.3.7
   H2O + UDP-N-acetyl-D-glucosamine -> N-Acetyl-D-mannosamine + H+ + UDP  (cytosol)
   Genes: WP_011487052.1
Subsystem: Aminosugar metabolism

1. Urease, EC 3.5.1.5
   2 H+ + H2O + Urea -> CO2 + 2 Ammonium  (cytosol)
   Genes: (WP_007175991.1 and WP_011487081.1 and WP_011487082.1) or (WP_007175991.1 and WP_007175994.1 and WP_007175995.1 and WP_011487080.1 and WP_011487081.1 and WP_011487082.1 and WP_011487085.1)
Subsystem: UREA CYCLE